Organism: Daucus carota
Source: MapMan bin assignment (PLAZA 5.0)

Genes assigned to this bin (2):
- DCAR_011834
- DCAR_024813

MapMan bin: Protein translocation > mitochondrion > outer mitochondrion membrane SAM insertion system > component SAM/Tob55
Identifier: 23.2.2.1
Parent bin: Protein translocation > mitochondrion > outer mitochondrion membrane SAM insertion system
